Heme O biosynthesis in Pseudarthrobacter psychrotolerans

Class: Porphyrin-containing compound metabolism. Proteins placed by automatic annotation (unreviewed entries).

Sub-pathway: heme O from protoheme
Step 1 of 1: heme o synthase (EC 2.5.1.141). Genes: ctaB (GU243_04325, A0A6P1NFQ3)
  heme b + (2E,6E)-farnesyl diphosphate + H2O = Fe(II)-heme o + diphosphate [RHEA:28070]
